RNA processing > RNA modification > tRNA methylation > TRM9-TRM112 tRNA uridine-methyltransferase complex
Chenopodium quinoa, MapMan bin assignment (PLAZA 5.0)

Identifier: 16.5.7.4
Parent bin: RNA processing > RNA modification > tRNA methylation
Child terms with annotated genes: RNA processing > RNA modification > tRNA methylation > TRM9-TRM112 tRNA uridine-methyltransferase complex > component TRM9 (4); RNA processing > RNA modification > tRNA methylation > TRM9-TRM112 tRNA uridine-methyltransferase complex > component TRM112 (4)

RNA processing > RNA modification > tRNA methylation > TRM9-TRM112 tRNA uridine-methyltransferase complex > component TRM9 (4):
AUR62036786, LOC110682734, AUR62022337, AUR62033704

RNA processing > RNA modification > tRNA methylation > TRM9-TRM112 tRNA uridine-methyltransferase complex > component TRM112 (4):
AUR62038524, LOC110733831, AUR62036356, LOC110706582
